Organism: Micromonas commoda
Source: MapMan bin assignment (PLAZA 5.0)

A1 (1):
MCO02G283

A2 (1):
MCO07G720

MapMan bin: Lipid metabolism > lipid degradation > phospholipase activities
Identifier: 5.7.2
Parent bin: Lipid metabolism > lipid degradation
Child terms with annotated genes: Lipid metabolism > lipid degradation > phospholipase activities > phospholipase A1 activities (1); Lipid metabolism > lipid degradation > phospholipase activities > phospholipase A2 activities (1)
